Cell wall biosynthesis in Lachnospiraceae nov ERR2230148
Subsystem of AGORA2 Lachnospiraceae nov ERR2230148, a genome-scale metabolic model of Lachnospiraceae nov ERR2230148, version 2.01. It holds 29 reactions and 21 genes.
Reactions are grouped by the subsystem they have in other AGORA2 strains.

reaction | equation | compartment | EC | gene rule | PMID
CDPGLYCGPT: CDP-glycerol polyglycerophosphate glycerophosphotransferase | N-Acetyl-beta-D-mannosaminyl-1,4-N-acetyl-D- glucosaminyldiphosphoundecaprenol + 45 CDPglycerol <=> 45 CMP + 45 H+ + Prenol-45n teichoic acid | cytoplasm | - | - | -
ALAPGPL: D-alanine-polyphosphoribitol ligase | 45 D-alanine + 45 ATP + Prenol-45n teichoic acid => 45 AMP + 45 H2O + 45 Diphosphate + Prenol-45n teichoic acid-alanine substituted | cytoplasm | - | - | -
TECAAE: Teichoic acid D-alanine substituted export | Peptidoglycan polymer (n-1 subunits) + Prenol-45n teichoic acid-alanine substituted <=> glycerol teichoic acid (n=45), linked, D-ala substituted + Undecaprenyl phosphate | cytoplasm | - | ERR2230148.contigs.RAST.CDS.651 and (ERR2230148.contigs.RAST.CDS.641 or ERR2230148.contigs.RAST.CDS.94 or ERR2230148.contigs.RAST.CDS.2237) | -
ACGAMT: UDP-N-acetylglucosamine:undecaprenylphosphate N-acetylglucosamine -1-phosphate transferase | UDP-N-acetyl-alpha-D-glucosamine(2-) + Undecaprenyl phosphate => UMP + Undecaprenyl diphospho N-acetyl-glucosamine | cytoplasm | 2.7.8.33 | - | -
TECA4S: Minor teichoic acid synthesis (n=30) | H2O + 30 UDP-N-acetyl-D-galactosamine(2-) + 30 UDPglucose <=> minor teichoic acid (acetylgalactosamine glucose phosphate, n=30) + 30 UDP + 30 UMP | cytoplasm | - | - | -
PAPPT2: phospho-N-acetylmuramoyl-pentapeptide-transferase (gamma-glutamate) | UDP-N-acetylmuramoyl-L-alanyl-gamma-D-glutamyl-L-lysyl-D-alanyl-D-alanine + Undecaprenyl phosphate => Undecaprenyl-diphospho-N-acetylmuramoyl-L-alanyl-gamma-D-glutamyl-L-lysyl-D-alanyl-D-alanine + UMP | cytoplasm | 2.7.8.13 | ERR2230148.contigs.RAST.CDS.3133 | -
UAGPT2: UDP-N-acetylglucosamine-N-acetylmuramyl-(pentapeptide)pyrophosphoryl-undecaprenol N-acetylglucosamine transferase | Undecaprenyl-diphospho-N-acetylmuramoyl-L-alanyl-gamma-D-glutamyl-L-lysyl-D-alanyl-D-alanine + UDP-N-acetyl-alpha-D-glucosamine(2-) => H+ + Undecaprenyl-diphospho-N-acetylmuramoyl-(N-acetylglucosamine)-L-alanyl-gamma-D-glutamyl-L-lysyl-D-alanyl-D-alanine + UDP | cytoplasm | 2.4.1.227 | ERR2230148.contigs.RAST.CDS.515 | -
GLNSP2: glutamine synthetase (uaaGgla) | ATP + Ammonium + Undecaprenyl-diphospho-N-acetylmuramoyl-(N-acetylglucosamine)-L-alanyl-gamma-D-glutamyl-L-lysyl-D-alanyl-D-alanine => ADP + H+ + phosphate + Undecaprenyl-diphospho-N-acetylmuramoyl-(N-acetylglucosamine)-L-alanyl-D-isoglutaminyl-L-lysyl-D-alanyl-D-alanine | cytoplasm | 6.3.1.2 | ERR2230148.contigs.RAST.CDS.889 | -
PAPPT3: phospho-N-acetylmuramoyl-pentapeptide-transferase (meso-2,6-diaminopimelate) | Undecaprenyl phosphate + UDP-N-acetylmuramoyl-L-alanyl-D-glutamyl-meso-2,6-diaminopimeloyl-D-alanyl-D-alanine => Undecaprenyl-diphospho-N-acetylmuramoyl-L-alanyl-D-glutamyl-meso-2,6-diaminopimeloyl-D-alanyl-D-alanine + UMP | cytoplasm | 2.7.8.13 | ERR2230148.contigs.RAST.CDS.3133 | -
UAGPT3: UDP-N-acetylglucosamine-N-acetylmuramyl-(pentapeptide)pyrophosphoryl-undecaprenol N-acetylglucosamine transferase | UDP-N-acetyl-alpha-D-glucosamine(2-) + Undecaprenyl-diphospho-N-acetylmuramoyl-L-alanyl-D-glutamyl-meso-2,6-diaminopimeloyl-D-alanyl-D-alanine => H+ + Undecaprenyl-diphospho-N-acetylmuramoyl-(N-acetylglucosamine)-L-ala-D-glu-meso-2,6-diaminopimeloyl-D-ala-D-ala + UDP | cytoplasm | 2.4.1.227 | ERR2230148.contigs.RAST.CDS.515 | -
GLNSP3: glutamine synthetase (uaagmda) | ATP + Ammonium + Undecaprenyl-diphospho-N-acetylmuramoyl-(N-acetylglucosamine)-L-ala-D-glu-meso-2,6-diaminopimeloyl-D-ala-D-ala => ADP + H+ + phosphate + Undecaprenyl-diphospho-N-acetylmuramoyl-(N-acetylglucosamine)-L-alanyl-D-glutaminyl-meso-2,6-diaminopimeloyl-D-alanyl-D-alanine | cytoplasm | 6.3.1.2 | ERR2230148.contigs.RAST.CDS.889 | -
PEPGLY: Peptidoglycan subunit synthesis | Peptidoglycan polymer (n-1 subunits) + H+ + Undecaprenyl-diphospho-N-acetylmuramoyl-(N-acetylglucosamine)-L-ala-D-glu-meso-2,6-diaminopimeloyl-D-ala-D-ala => Peptidoglycan polymer (n subunits) + CO2 + Undecaprenyl diphosphate | cytoplasm | - | ERR2230148.contigs.RAST.CDS.3218 or ERR2230148.contigs.RAST.CDS.1311 | -
UDCPDP: undecaprenyl-diphosphatase | H2O + Undecaprenyl diphosphate => H+ + phosphate + Undecaprenyl phosphate | cytoplasm | 3.6.1.27 | ERR2230148.contigs.RAST.CDS.2499 | -
TECAGE: Teichoic acid glucose substituted export | Peptidoglycan polymer (n-1 subunits) + Prenol-45n teichoic acid-glucose substituted <=> glycerol teichoic acid (n=45), linked, glucose substituted + Undecaprenyl phosphate | cytoplasm | - | (ERR2230148.contigs.RAST.CDS.94 or ERR2230148.contigs.RAST.CDS.641 or ERR2230148.contigs.RAST.CDS.2237) and ERR2230148.contigs.RAST.CDS.651 | -
TECAUE: Teichoic acid unsubstituted export | Peptidoglycan polymer (n-1 subunits) + Prenol-45n teichoic acid <=> glycerol teichoic acid (n=45), linked, unsubstituted + Undecaprenyl phosphate | cytoplasm | - | ERR2230148.contigs.RAST.CDS.651 and (ERR2230148.contigs.RAST.CDS.2237 or ERR2230148.contigs.RAST.CDS.641 or ERR2230148.contigs.RAST.CDS.94) | -
PGPGT: Polyglycerol-phosphate alpha-glucosyltransferase | Prenol-45n teichoic acid + 45 UDPglucose <=> 45 H+ + Prenol-45n teichoic acid-glucose substituted + 45 UDP | cytoplasm | - | - | -
G1PACT: glucosamine-1-phosphate N-acetyltransferase | Acetyl-CoA + D-Glucosamine 1-phosphate => N-Acetyl-D-glucosamine 1-phosphate + CoA + H+ | cytoplasm | 2.3.1.157 | unknown gene and ERR2230148.contigs.RAST.CDS.2682 | -
GLNSP1: glutamine synthetase (uaaAgld) | ATP + Ammonium + Undecaprenyl-diphospho-N-acetylmuramoyl-(N-acetylglucosamine)-L-alanyl-D-glutamyl-L-lysyl-D-alanyl-D-alanine => ADP + H+ + phosphate + Undecaprenyl-diphospho-N-acetylmuramoyl-(N-acetylglucosamine)-L-alanyl-D-glutaminyl-L-lysyl-D-alanyl-D-alanine | cytoplasm | 6.3.1.2 | ERR2230148.contigs.RAST.CDS.889 | -
HDG3PACT: Hexadecanoyl(palmitoyl)-glycerol-3-phosphate O-acyltransferase | Glycerol 3-phosphate + fa6coa,Iso-C16:0 CoA Isohexadecanoyl-CoA <=> 1-hexadecanoyl-sn-glycerol 3-phosphate + CoA | cytoplasm | - | ERR2230148.contigs.RAST.CDS.3034 and ERR2230148.contigs.RAST.CDS.3074 | -
PGAMT: phosphoglucosamine mutase | D-Glucosamine 1-phosphate <=> D-Glucosamine 6-phosphate | cytoplasm | 5.4.2.10 | ERR2230148.contigs.RAST.CDS.957 or ERR2230148.contigs.RAST.CDS.2485 | -
SGAT: Stearoyl-glycerol-3-phosphate O-acyltransferase | Glycerol 3-phosphate + Stearoyl-CoA (n-C18:0CoA) => 1-octadecanoyl-sn-glycerol 3-phosphate + CoA | cytoplasm | - | ERR2230148.contigs.RAST.CDS.3034 and ERR2230148.contigs.RAST.CDS.3074 | -
TDG3PACT: Tetradecanoyl-CoA(myristoyl)-glycerol-3-phosphate O-acyltransferase | Glycerol 3-phosphate + Tetradecanoyl-CoA (n-C14:0CoA) <=> 1-tetradecanoyl-sn-glycerol 3-phosphate + CoA | cytoplasm | - | ERR2230148.contigs.RAST.CDS.3074 and ERR2230148.contigs.RAST.CDS.3034 | -
TDPDRE: DTDP-4-Dehydrorhamnose 3, 5-Epimerase | dTDP-4-dehydro-6-deoxy-alpha-D-glucose(2-) => dTDP-4-dehydro-6-deoxy-L-mannose(2-) | cytoplasm | 5.1.3.13 | ERR2230148.contigs.RAST.CDS.652 | -
UAPGR: UDP-N-acetylenolpyruvoylglucosamine reductase | H+ + NADPH + UDP-N-acetyl-3-O-(1-carboxyvinyl)-D-glucosamine => NADP+ + UDP-N-acetylmuramate | cytoplasm | 1.1.1.158 | ERR2230148.contigs.RAST.CDS.3309 | -
UAMAS: UDP-N-acetylmuramoyl-L-alanine synthetase | L-alanine + ATP + UDP-N-acetylmuramate => ADP + H+ + phosphate + UDP-N-acetylmuramoyl-L-alanine | cytoplasm | 6.3.2.8 | ERR2230148.contigs.RAST.CDS.324 | -
UAMAGS: UDP-N-acetylmuramoyl-L-alanyl-D-glutamate synthetase | ATP + D-Glutamate + UDP-N-acetylmuramoyl-L-alanine => ADP + H+ + phosphate + UDP-N-acetylmuramoyl-L-alanyl-D-glutamate | cytoplasm | 6.3.2.9 | ERR2230148.contigs.RAST.CDS.3132 | -
UAAGDS: UDP-N-acetylmuramoyl-L-alanyl-D-glutamyl-meso-2,6-diaminopimelate synthetase | meso-2,6-Diaminoheptanedioate + ATP + UDP-N-acetylmuramoyl-L-alanyl-D-glutamate => ADP + H+ + phosphate + UDP-N-acetylmuramoyl-L-alanyl-D-gamma-glutamyl-meso-2,6-diaminopimelate | cytoplasm | 6.3.2.13 | ERR2230148.contigs.RAST.CDS.2772 | -
UGMDDS: UDP-N-acetylmuramoyl-L-alanyl-D-glutamyl-meso-2,6-diaminopimeloyl-D-alanyl-D-alanine synthetase | D-Alanyl-D-alanine + ATP + UDP-N-acetylmuramoyl-L-alanyl-D-gamma-glutamyl-meso-2,6-diaminopimelate => ADP + H+ + phosphate + UDP-N-acetylmuramoyl-L-alanyl-D-glutamyl-meso-2,6-diaminopimeloyl-D-alanyl-D-alanine | cytoplasm | 6.3.2.15 | - | -
UDCPDPS: Undecaprenyl diphosphate synthase | Farnesyl diphosphate + 8 Isopentenyl diphosphate => 8 Diphosphate + Undecaprenyl diphosphate | cytoplasm | 2.5.1.31 | ERR2230148.contigs.RAST.CDS.3063 | -

Genes: ERR2230148.contigs.RAST.CDS.2682, ERR2230148.contigs.RAST.CDS.889, ERR2230148.contigs.RAST.CDS.3034, ERR2230148.contigs.RAST.CDS.3074, ERR2230148.contigs.RAST.CDS.3133, ERR2230148.contigs.RAST.CDS.3218, ERR2230148.contigs.RAST.CDS.1311, ERR2230148.contigs.RAST.CDS.957, ERR2230148.contigs.RAST.CDS.2485, ERR2230148.contigs.RAST.CDS.652, ERR2230148.contigs.RAST.CDS.651, ERR2230148.contigs.RAST.CDS.641, ERR2230148.contigs.RAST.CDS.94, ERR2230148.contigs.RAST.CDS.2237, ERR2230148.contigs.RAST.CDS.2772, ERR2230148.contigs.RAST.CDS.515, ERR2230148.contigs.RAST.CDS.3132, ERR2230148.contigs.RAST.CDS.324, ERR2230148.contigs.RAST.CDS.3309, ERR2230148.contigs.RAST.CDS.2499, ERR2230148.contigs.RAST.CDS.3063